NAD(+) biosynthesis in Hymenobacter ginkgonis

Class: Cofactor biosynthesis. Proteins placed by automatic annotation (unreviewed entries).

Sub-pathway: nicotinate D-ribonucleotide from nicotinate
Step 1 of 1: nicotinate phosphoribosyltransferase (EC 6.3.4.21). Genes: GO988_08375 (A0A7K1TD63)
  5-phospho-alpha-D-ribose 1-diphosphate + nicotinate + ATP + H2O = nicotinate beta-D-ribonucleotide + ADP + phosphate + diphosphate [RHEA:36163]

Sub-pathway: quinolinate from L-kynurenine
Step 1 of 3: kynurenine 3-monooxygenase (EC 1.14.13.9). Genes: kmo (GO988_08700, A0A7K1TDJ0)
  L-kynurenine + NADPH + O2 + H(+) = 3-hydroxy-L-kynurenine + NADP(+) + H2O [RHEA:20545]
Step 2 of 3: kynureninase (EC 3.7.1.3). Genes: kynU (GO988_08800, A0A7K1TDL2)
  L-kynurenine + H2O = anthranilate + L-alanine + H(+) [RHEA:16813]
  3-hydroxy-L-kynurenine + H2O = 3-hydroxyanthranilate + L-alanine + H(+) [RHEA:25143]
Step 3 of 3: 3-hydroxyanthranilate 3,4-dioxygenase (EC 1.13.11.6). Genes: nbaC (GO988_08585, A0A7K1TDA5)
  3-hydroxyanthranilate + O2 = (2Z,4Z)-2-amino-3-carboxymuconate 6-semialdehyde [RHEA:17953]

Sub-pathway: nicotinate D-ribonucleotide from quinolinate
Step 1 of 1: nicotinate-nucleotide diphosphorylase (carboxylating) (EC 2.4.2.19). Genes: nadC (GO988_18635, A0A7K1TJ04)
  nicotinate beta-D-ribonucleotide + CO2 + diphosphate = quinolinate + 5-phospho-alpha-D-ribose 1-diphosphate + 2 H(+) [RHEA:12733]

Sub-pathway: deamido-NAD(+) from nicotinate D-ribonucleotide
Step 1 of 1: nicotinate-nucleotide adenylyltransferase (EC 2.7.7.18). Genes: nadD (GO988_10030, A0A7K1TEV9)
  nicotinate beta-D-ribonucleotide + ATP + H(+) = deamido-NAD(+) + diphosphate [RHEA:22860]

Sub-pathway: NAD(+) from deamido-NAD(+) (L-Gln route)
Step 1 of 1: NAD(+) synthase (glutamine-hydrolyzing) (EC 6.3.5.1). Genes: nadE (GO988_19125, A0A7K1TJ74)
  deamido-NAD(+) + L-glutamine + ATP + H2O = L-glutamate + AMP + diphosphate + NAD(+) + H(+) [RHEA:24384]
